pyrimidine deoxyribonucleotide phosphorylation in Chlorella ohadii
Subsystem of Chlorella Ohadii GEM (fayazsoleymani/c_ohadii_GEM), a genome-scale metabolic model of Chlorella ohadii. It holds 3 reactions and 6 genes.
The model file names no subsystems; reactions are grouped by the subsystem or pathway that their identifiers have in BiGG, VMH, KEGG or MetaCyc, so a group may be only a fragment of its pathway.

- dTDP + ATP => dTTP + ADP in the cytoplasm. dTDP kinase (EC 2.7.4.6), encoded by (KAI7844367.1 and KAI7845218.1 and KAI7845554.1) or KAI7839914.1 or KAI7840054.1.
- ATP [cytoplasm] + dCMP [cytoplasm] + 1.43162e-05 prot_KAI7837147.1 [0] => dCDP [cytoplasm] + ADP [cytoplasm]. dCMP kinase (EC 2.7.4.25, 2.7.4.14, 2.7.4.13), encoded by KAI7844701.1.
- dCDP [cytoplasm] + ATP [cytoplasm] => pmet_DCDPKIN-RXN [0]. dCDP kinase (EC 2.7.4.6), encoded by (KAI7844367.1 and KAI7845218.1 and KAI7845554.1) or KAI7839914.1 or KAI7840054.1.

Genes: KAI7844367.1, KAI7845218.1, KAI7845554.1, KAI7839914.1, KAI7840054.1, KAI7844701.1